Aromatic amino acid biosynthesis in Pseudoalteromonas phenolica KCTC 12086

Genome GCF_001444405.1 (Gammaproteobacteria); 17 of 23 orthologous groups present.

- AroG2, 3-deoxy-D-arabino-heptulosonate 7-phosphate (DAHP) synthase (COG3200; EC 2.5.1.54): PP2015_RS21540 (WP_058032537.1, 449 aa)
  D-erythrose 4-phosphate + phosphoenolpyruvate + H2O = 7-phospho-2-dehydro-3-deoxy-D-arabino-heptonate + phosphate
- AroB, 3-dehydroquinate synthetase (COG0337; EC 4.2.3.4): PP2015_RS15325 (WP_058031133.1, 356 aa)
  7-phospho-2-dehydro-3-deoxy-D-arabino-heptonate = 3-dehydroquinate + phosphate
- AroQ, 3-dehydroquinate dehydratase (COG0757; EC 4.2.1.10): PP2015_RS01235 (WP_058028544.1, 153 aa)
  3-dehydroquinate = 3-dehydroshikimate + H2O
- AroE, Shikimate 5-dehydrogenase (COG0169; EC 1.1.1.25): PP2015_RS00140 (WP_058028312.1, 272 aa)
  shikimate + NADP(+) = 3-dehydroshikimate + NADPH + H(+)
- AroK, Shikimate kinase (COG0703; EC 2.7.1.71): PP2015_RS15330 (WP_058031134.1, 172 aa)
  shikimate + ATP = 3-phosphoshikimate + ADP + H(+)
- AroA, 5-enolpyruvylshikimate-3-phosphate synthase (COG0128; EC 2.5.1.19): PP2015_RS07755 (WP_058029723.1, 426 aa)
  3-phosphoshikimate + phosphoenolpyruvate = 5-O-(1-carboxyvinyl)-3-phosphoshikimate + phosphate
- AroC, Chorismate synthase (COG0082; EC 4.2.3.5): PP2015_RS12905 (WP_058030728.1, 367 aa)
  5-O-(1-carboxyvinyl)-3-phosphoshikimate = chorismate + phosphate
- PheA, Chorismate mutase (COG1605; EC 5.4.99.5): PP2015_RS12670 (WP_058030690.1, 383 aa), PP2015_RS12675 (WP_058030691.1, 378 aa)
  chorismate = prephenate
- PheA2, Prephenate dehydratase (COG0077; EC 4.2.1.51): PP2015_RS12670 (WP_058030690.1, 383 aa)
  prephenate + H(+) = 3-phenylpyruvate + CO2 + H2O
- TyrA, Prephenate dehydrogenase (COG0287; EC 1.3.1.12): PP2015_RS12675 (WP_058030691.1, 378 aa)
  prephenate + NAD(+) = 3-(4-hydroxyphenyl)pyruvate + CO2 + NADH
- TrpE, Anthranilate/para-aminobenzoate synthases component I (COG0147): PP2015_RS06410 (WP_058029481.1, 450 aa), PP2015_RS09375 (WP_058031599.1, 523 aa)
- PabA, Anthranilate/para-aminobenzoate synthase component II (glutamine amidotransferase) (COG0512): PP2015_RS09380 (WP_193330516.1, 198 aa), PP2015_RS15285 (WP_058031126.1, 195 aa)
- TrpD, Anthranilate phosphoribosyltransferase glycosyltransferase domain (COG0547; EC 2.4.2.18): PP2015_RS09385 (WP_058030023.1, 334 aa)
  N-(5-phospho-beta-D-ribosyl)anthranilate + diphosphate = 5-phospho-alpha-D-ribose 1-diphosphate + anthranilate
- TrpF, Phosphoribosylanthranilate isomerase (COG0135; EC 5.3.1.24): PP2015_RS09390 (WP_058030024.1, 455 aa)
  N-(5-phospho-beta-D-ribosyl)anthranilate = 1-(2-carboxyphenylamino)-1-deoxy-D-ribulose 5-phosphate
- TrpC, Indole-3-glycerol phosphate synthase (COG0134; EC 4.1.1.48): PP2015_RS09390 (WP_058030024.1, 455 aa)
  1-(2-carboxyphenylamino)-1-deoxy-D-ribulose 5-phosphate + H(+) = (1S,2R)-1-C-(indol-3-yl)glycerol 3-phosphate + CO2 + H2O
- TrpA, Tryptophan synthase alpha chain (COG0159; EC 4.2.1.20): PP2015_RS09400 (WP_193330510.1, 268 aa)
  (1S,2R)-1-C-(indol-3-yl)glycerol 3-phosphate + L-serine = D-glyceraldehyde 3-phosphate + L-tryptophan + H2O
- TrpB, Tryptophan synthase beta chain (COG0133; EC 4.2.1.20): PP2015_RS09395 (WP_058031600.1, 394 aa)
  (1S,2R)-1-C-(indol-3-yl)glycerol 3-phosphate + L-serine = D-glyceraldehyde 3-phosphate + L-tryptophan + H2O
Not found in this genome: AroGA (COG2876), AroG1 (COG0722), AroD (COG0710), AroK2 (COG1685), AroH (COG4401), TrpB2 (COG1350)
